EMBL GEMs Dickeya paradisiaca NCPPB 2511, a genome-scale metabolic model of Dickeya paradisiaca NCPPB 2511: subsystems with one or two reactions
The model file names no subsystems; reactions are grouped by the subsystem or pathway that their identifiers have in BiGG, VMH, KEGG or MetaCyc, so a group may be only a fragment of its pathway.

1. 3-oxoadipate CoA-transferase, EC 2.8.3.6
   Succinyl-CoA + 3-Oxoadipate => 3-Oxoadipyl-CoA + Succinate  (cytosol)
Subsystem: Aromatic Compounds Degradation, B Ketoadipate pathway

1. 3-oxoadipyl-CoA thiolase, EC 2.3.1.174
   CoA + 3-Oxoadipyl-CoA => Acetyl-CoA + Succinyl-CoA  (cytosol)
   Genes: WP_012764992.1
Subsystem: Benzoate degradation

1. 4-Aminobutyraldehyde:NAD+ oxidoreductase, EC 1.2.1.3
   4-Aminobutanal + H2O + NADP+ => 4-Aminobutanoate + 2 H+ + NADPH  (cytosol)
   Genes: WP_012763716.1 or WP_012764512.1
Subsystem: Urea cycle and metabolism of amino groups

1. Acetolactate decarboxylase, EC 4.1.1.5
   (S)-2-Acetolactate + H+ => CO2 + R Acetoin  (cytosol)
   Genes: WP_081636765.1
Subsystem: Carbohydrate Metabolism

1. Acyl Carrier Protein Synthase, EC 3.6.1.-
   CoA + H2O => 2 H+ + Pantetheine 4'-phosphate + Adenosine 3',5'-bisphosphate  (cytosol)
   Genes: WP_015853717.1
Subsystem: Vitamins and Cofactor Biosynthesis

1. D-alanine transaminase, EC 2.6.1.21
   2-Oxoglutarate + D-Alanine <=> D-Glutamate + Pyruvate  (cytosol)
   Genes: WP_012765082.1
Subsystem: Stickland Reaction

1. Alcohol dehydrogenase Propanal, EC 1.1.1.202
   H+ + NADH + Propanal <=> NAD+ + 1-Propanol  (cytosol)
2. Methylmalonate-semialdehyde dehydrogenase (propanol), EC 1.2.1.87
   CoA + NAD+ + Propanal <=> H+ + NADH + Propanoyl-CoA  (cytosol)
Subsystem: 1 2 Propanediol Catabolism

1. Allantoin transport in via proton symport
   Allantoin [extracellular space] + H+ [extracellular space] <=> Allantoin [cytosol] + H+ [cytosol]
2. Gnnuc, EC 3.2.2.8
   Guanosine + H2O => Guanine + D-Ribose  (cytosol)
   Genes: WP_012765061.1
Subsystem: Purine metabolism

1. Betaine-aldehyde dehydrogenase, EC 1.2.1.8
   Betaine aldehyde + H2O + NADP+ => Glycine betaine + 2 H+ + NADPH  (cytosol)
Subsystem: Alternate Carbon and Nitrogen source, Amines and Polyamines Metabolism

1. Beta-glucosidase, EC 3.2.1.74
   H2O + Cellobiose => 2 D-Glucose  (cytosol)
   Genes: WP_023638364.1
2. Beta-glucoside kinase
   ATP + H2O + Cellobiose => ADP + D-Glucose 6-phosphate + D-Glucose + H+  (cytosol)
   Genes: WP_012764963.1
Subsystem: Starch and sucrose metabolism

1. Choline dehydrogenase, EC 1.1.1.1
   Choline + NAD+ => Betaine aldehyde + H+ + NADH  (cytosol)
   Genes: WP_023638273.1 or WP_023638296.1
Subsystem: Other Amino Acid Metabolism

1. Choline dehydrogenase  FAD dependent, EC 1.1.99.1
   Choline + FAD => Betaine aldehyde + FADH2  (cytosol)
   Genes: WP_015854903.1
Subsystem: Other function

1. Adenylate kinase
   CMP + CTP <=> 2 CDP  (cytosol)
   Genes: WP_012764646.1
2. Adenylate kinase
   CTP + DCMP <=> CDP + DCDP  (cytosol)
   Genes: WP_012764646.1
Subsystem: Nucleotides

1. CTP synthase  NH3, EC 6.3.4.2
   ATP + Ammonium + UTP => ADP + CTP + 2 H+ + Phosphate  (cytosol)
   Genes: WP_015855353.1
Subsystem: Nucleotide Metabolism

1. D alanyl aminopeptidase, EC 3.4.13.22
   D-Alanyl-D-alanine + H2O => 2 D-Alanine  (extracellular space)
   Genes: WP_012763784.1
Subsystem: Amino acids and related molecules

1. 2-dehydro-3-deoxy-D-gluconate transport via proton symport, reversible
   2-Dehydro-3-deoxy-D-gluconate [extracellular space] + H+ [extracellular space] <=> 2-Dehydro-3-deoxy-D-gluconate [cytosol] + H+ [cytosol]
   Genes: WP_012765321.1
2. D sorbitol transport in via proton symport
   H+ [extracellular space] + D-Sorbitol [extracellular space] => H+ [cytosol] + D-Sorbitol [cytosol]
   Genes: WP_012764595.1
Subsystem: Secondary transporters

1. Formate Dehydrogenase(Ferredoxin dependent)
   CO2 + H+ + Ferredoxin (reduced form 4:2) => Formate + Ferredoxin (oxidized form 4:2)  (cytosol)
   Genes: WP_012764887.1
Subsystem: Wood Ljungadhl Pathway

1. Flavodoxin reductase (NADPH)
   2 Flavodoxin semi oxidized + NADPH => 2 Flavodoxin reduced + H+ + NADP+  (cytosol)
   Genes: (WP_012764740.1 and WP_015855450.1) or (WP_015854965.1 and WP_015855450.1)
Subsystem: Iron uptake and metabolism

1. FMN reductase  NADPH dependent
   FMN + H+ + NADPH => NADP+ + Flavin mononucleotide reduced  (cytosol)
   Genes: WP_015853981.1
Subsystem: Membrane bioenergetics

1. Ferredoxin---NADP+ reductase, EC 1.18.1.2
   H+ + NADP+ + 2 Reduced ferredoxin <=> NADPH + 2 Oxidized ferredoxin  (cytosol)
Subsystem: Photosynthesis

1. GADktpp, EC 1.1.99.3
   FAD [cytosol] + D-Gluconate [periplasm] <=> FADH2 [cytosol] + 2-Dehydro-D-gluconate [periplasm]
Subsystem: Glycolysis

1. Glyoxylate oxidase
   Glyoxylate + H2O + NAD+ => 2 H+ + NADH + Oxalate  (cytosol)
   Genes: WP_012763716.1 or WP_012764512.1
Subsystem: Glyoxylate and dicarboxylate metabolism

1. Glyoxalase I; Ni-dependent, EC 4.4.1.5
   (R)-S-Lactoylglutathione <=> Reduced glutathione + Methylglyoxal  (cytosol)
   Genes: WP_012765302.1
Subsystem: Calvin cycle/Pentose phosphate pathway

1. Glutathione peridoxase, EC 1.11.1.9
   2 Reduced glutathione + Hydrogen peroxide => Oxidized glutathione + 2 H2O  (cytosol)
   Genes: WP_012765240.1
Subsystem: Glutathione metabolism

1. Hydroxylamine reductase, EC 1.7.99.1
   2 H+ + NADH + Hydroxylamine => H2O + NAD+ + Ammonium  (cytosol)
   Genes: WP_015853963.1
2. NTRARz
   Nitrate + Reduced thioredoxin => H2O + Nitrite + Oxidized thioredoxin  (cytosol)
   Genes: WP_015854587.1
Subsystem: Nitrite metabolism

1. Hydroxymethylglutaryl-CoA lyase, EC 4.1.3.4
   Hydroxymethylglutaryl CoA => Acetoacetate + Acetyl-CoA  (cytosol)
Subsystem: Terpenoid backbone biosynthesis

1. Inositol 2-dehydrogenase, EC 1.1.1.18
   Myo-Inositol + NAD+ => H+ + NADH + 2-Inosose  (cytosol)
   Genes: WP_015853873.1
Subsystem: Central Metabolism

1. B-ketoacyl synthetase (palmitate, n-C16:0), EC 2.3.1.85
   Acetyl-CoA + 20 H+ + 7 Malonyl-CoA + 14 NADPH => 7 CO2 + 8 CoA + 6 H2O + Hexadecanoate (n-C16:0) + 14 NADP+  (cytosol)
   Genes: WP_012765038.1 and WP_015854012.1
Subsystem: Fatty acid elongation

1. 2C-methyl-D-erythritol 2,4 cyclodiphosphate dehydratase
   2-C-methyl-D-erythritol 2,4-cyclodiphosphate + H+ => 1-hydroxy-2-methyl-2-(E)-butenyl 4-diphosphate + H2O  (cytosol)
   Genes: WP_015854419.1
Subsystem: Polyprenyl Metabolism

1. Myo Inositol 1 phosphate synthase, EC 5.5.1.4
   D-Glucose 6-phosphate => 1D-myo-Inositol 1-phosphate  (cytosol)
Subsystem: Inositol phosphate metabolism

1. NADH dehydrogenase (ubiquinone-8 & 3.5 protons), EC 1.6.5.3
   4.5 H+ [cytosol] + NADH [cytosol] + Ubiquinone-8 [cytosol] => NAD+ [cytosol] + Ubiquinol-8 [cytosol] + 3.5 H+ [extracellular space]
   Genes: WP_015854221.1 and WP_015854222.1 and WP_015854223.1 and WP_015854224.1 and WP_015854225.1 and WP_015854226.1 and WP_015854227.1 and WP_015854228.1 and WP_015854229.1 and WP_015854230.1 and WP_015854231.1 and WP_015854232.1 and WP_015854233.1
2. Succinyl-coA reductase (NADPH), EC 1.2.1.76
   H+ + NADPH + Succinyl-CoA <=> CoA + NADP+ + Succinic semialdehyde  (cytosol)
   Genes: WP_012765398.1
Subsystem: Oxidoreduction of electron transfer metabolites

1. Ammomnium proton dissociation
   H+ + Ammonia <=> Ammonium  (cytosol)
   Genes: none (spontaneous)
Subsystem: Other

1. Nucleoside-triphosphatase (ATP), EC 3.6.4.9
   ATP + H2O => ADP + H+ + Phosphate  (cytosol)
   Genes: WP_012764105.1 or WP_015854429.1 or WP_015855014.1
2. ATP maintenance requirement, EC 3.6.1.15, 3.6.1.3, 3.6.1.5
   ATP + H2O => ADP + H+ + Phosphate  (cytosol)
   Genes: none (spontaneous)
Subsystem: Biomass and maintenance functions

1. Nitrite Reductase (hydroxylamine forming)
   5 H+ + Nitrite + 2 Ferredoxin (reduced form 4:2) => H2O + 2 Ferredoxin (oxidized form 4:2) + Hydroxylamine  (cytosol)
Subsystem: Nitrate Reduction Pathway

1. Rhamnosyltransferase (LPS O16 antigen biosynthesis)
   DTDP-L-rhamnose + Undecaprenyl diphospho N-acetyl-glucosamine => DTDP + H+ + Rhamanosyl-N-acetylglucosamyl-undecaprenyl diphosphate  (cytosol)
   Genes: WP_012765171.1
Subsystem: Arabinogalactan biosynthesis

1. Ornithine transport via ABC system, EC 3.6.3.21
   ATP [cytosol] + H2O [cytosol] + Ornithine [extracellular space] => ADP [cytosol] + H+ [cytosol] + Ornithine [cytosol] + Phosphate [cytosol]
   Genes: WP_015854176.1 and WP_015854248.1 and WP_015854249.1 and WP_015854250.1
Subsystem: ORN transport

1. Ornithine transacetylase, EC 2.3.1.35
   N2-Acetyl-L-ornithine + L-Glutamate <=> N-Acetyl-L-glutamate + Ornithine  (cytosol)
   Genes: WP_012764837.1
2. Phosphoserine:homoserine phosphotransferase
   L-Homoserine + O-Phospho-L-serine => O-Phospho-L-homoserine + L-Serine  (cytosol)
   Genes: WP_012763967.1
Subsystem: Amino Acid Metabolism

1. Polyphosphate kinase
   ATP + Diphosphate => ADP + Inorganic triphosphate  (cytosol)
   Genes: WP_015854355.1
2. Polyphosphate kinase
   ATP + Phosphate => ADP + Diphosphate  (cytosol)
   Genes: WP_015854355.1
Subsystem: Respiration

1. Peroxidase (multiple substrates), EC 1.11.1.7
   Hydrogen peroxide + Methanol => Formaldehyde + 2 H2O  (cytosol)
   Genes: WP_012764981.1
Subsystem: Redox Metabolism

1. Pyridoxine oxidase, EC 1.4.3.5
   O2 + Pyridoxine => Hydrogen peroxide + Pyridoxal  (cytosol)
   Genes: WP_023638124.1
Subsystem: Vitamin B6 metabolism

1. Raffinose hydrolyzing enzyme, EC 3.2.1.26
   H2O + Raffinose => D-Fructose + Melibiose  (cytosol)
   Genes: WP_015855250.1
Subsystem: Raffinose Metabolism

1. Raffinose hydrolase, EC 3.2.1.26
   H2O + Raffinose => D-Fructose + Melibiose  (periplasm)
Subsystem: Alternate Carbon source

1. RBK Dr, EC 2.7.1.16, 2.7.1.47
   ATP + D-Ribulose => ADP + H+ + D-Ribulose 5-phosphate  (cytosol)
   Genes: WP_015855566.1
Subsystem: Pentose and glucuronate interconversions

1. D sorbitol dehydrogenase  D fructose producing, EC 1.1.1.15
   NAD+ + D-Sorbitol => D-Fructose + H+ + NADH  (cytosol)
Subsystem: Fructose and mannose metabolism

1. Serine-pyruvate aminotransferase, EC 2.6.1.51
   Pyruvate + L-Serine <=> L-Alanine + Hydroxypyruvate  (cytosol)
Subsystem: Alanine, aspartate and glutamate metabolism

1. Hydrogen peroxide reductase (thioredoxin), EC 1.11.1.16
   Hydrogen peroxide + Reduced thioredoxin => 2 H2O + Oxidized thioredoxin  (cytosol)
   Genes: WP_012765240.1 or (WP_012763843.1 and WP_012764692.1) or (WP_012764513.1 and WP_012764692.1)
Subsystem: Cofactor and Prosthetic Group Metabolism

1. Thiaminase, EC 3.5.99.2
   H2O + Thiamin => 4-Amino-5-hydroxymethyl-2-methylpyrimidine + 4-Methyl-5-(2-hydroxyethyl)-thiazole + H+  (cytosol)
Subsystem: Thiamine metabolism

1. Tryptophan transaminase, EC 2.6.1.27
   2-Oxoglutarate + L-Tryptophan <=> L-Glutamate + Indolepyruvate  (cytosol)
   Genes: WP_012763787.1 or WP_012764365.1 or WP_015854203.1 or WP_015855512.1 or WP_015855547.1 or WP_023638230.1 or WP_081636758.1
Subsystem: Tryptophan metabolism

1. Urea transport via ABC system (periplasm)
   ATP [cytosol] + H2O [cytosol] + Urea [periplasm] => ADP [cytosol] + H+ [cytosol] + Phosphate [cytosol] + Urea [cytosol]
   Genes: WP_012764432.1 and WP_012764434.1 and WP_012764435.1 and WP_012764436.1 and WP_012765441.1
Subsystem: Transport, ABC system